MapMan bin: Coenzyme metabolism > tetrahydrofolate metabolism > dihydrofolate synthetase
Species: Brachypodium distachyon
Database: MapMan bin assignment (PLAZA 5.0)
Identifier: 7.5.4
Parent bin: Coenzyme metabolism > tetrahydrofolate metabolism

Genes assigned to this bin (1):
- LOC100844013 (dihydrofolate synthetase)
